Urate degradation in Streptomyces montanus

Class: Purine metabolism. Proteins placed by automatic annotation (unreviewed entries).

Sub-pathway: (S)-allantoin from urate
Step 1 of 3: factor independent urate hydroxylase (EC 1.7.3.3). Genes: pucL (FE633_23835, A0A5R9FWG3)
  urate + O2 + H2O = 5-hydroxyisourate + H2O2 [RHEA:21368]
